Pathway: Cell adhesion molecules - Agelaius tricolor (tricolored blackbird)
KEGG pathway atrc04514
Organism: Agelaius tricolor (tricolored blackbird) (Eukaryotes > Animals > Birds > Passeriformes)
Genes are placed on KEGG's reference pathway by orthology. The organism may not use every step.
Only part of this genome's gene assignments is listed here.
Class: Environmental Information Processing > Signaling molecules and interaction

## Interactions and regulation (reference wiring, genes placed by orthology)
CD58 activates CD2.
CLDN12 group (CLDN12, CLDN10, CLDN14, CLDN34, CLDN23, CLDN20, CLDN18, CLDN16, CLDN1, CLDN11, CLDN2, CLDN5, CLDN19, CLDN25, 139585271 [CLDN], 139586516 [CLDN], 139586528 [CLDN], 139592625 [CLDN], 139594744 [CLDN], 139599903 [CLDN], 139599907 [CLDN], 139599948 [CLDN], 139600679 [CLDN]) binds CLDN12 group.
OCLN binds OCLN.
F11R binds F11R and ITGB2.
ITGB2 activates 139585933 [ICAM1].
NECTIN3 binds NECTIN1.
CD80 activates CD28, CTLA4 and 139589048 [PDL1].
CD86 activates CD28 and CTLA4.
ICOSLG activates ICOS, CD28 and CTLA4.
VSIR activates IGSF11.
139589048 [PDL1] activates CD80.
139585933 [ICAM1] activates ITGB2.
F11R binds JAM2 and JAM3.
JAM3 binds JAM2 and JAM3.
JAM2 binds JAM2 and JAM3.
ESAM binds ESAM.
CDH5 binds CDH5.
JAM3 binds ITGB2.
ITGB2 activates 139585933 [ICAM1].
CDH2 activates CDH2.
L1CAM binds NCAM2/NCAM1 and L1CAM.
NCAM2/NCAM1 binds NCAM2/NCAM1.
CADM1 binds CADM1.
NEGR1 binds NEGR1.
NFASC binds the complex of CNTNAP1 + CNTN1.
NECTIN1 activates NECTIN1.
139596156 [CDH1] activates 139596156 [CDH1].
139604901 [MHC2] group (139604901 [MHC2], 139604963 [MHC2], 139604978 [MHC2], 139604980 [MHC2]) activates CD4.
139589048 [PDL1] activates PDCD1.
CD40 binds CD40LG.
PECAM1 binds PECAM1.
CD99L2/CD99 binds CD99L2/CD99.
The complex of ITGA9 + ITGB1 activates VCAM1.
VCAM1 binds ITGA4.
JAM2 binds the complex of ITGB1 + ITGA4.
The complex of ITGB1 + ITGA4 activates VCAM1.
LRRC4C activates NTNG1.
139586924 [LRRC4B] activates PTPRF.
MPZ binds MPZ.
139596156 [CDH1] binds 139596156 [CDH1].
CDH2 binds CDH2.
139589502 [PDCD1LG2] activates PDCD1.
ALCAM binds CD5.
CD40LG activates CD40.
CD28 activates CD80.
CD58 binds CD2.
JAM3 binds ITGB2.
SELP binds SELPLG.
SELPLG activates SELP and SELE.
SELE binds GLG1.
MADCAM1 binds ITGA4.
NRXN1/NRXN3/139586326 [NRXN] activates NLGN4X/NLGN1/NLGN3.
PTPRS binds SLITRK1 group (SLITRK1, SLITRK2, SLITRK5, SLITRK6).
PTPRD binds SLITRK3.
ITGB2 activates 139585933 [ICAM1].
139585933 [ICAM1] activates ITGB2.
139585933 [ICAM1] binds ITGB2.
PECAM1 activates PECAM1.
CNTN1 activates NRCAM.
NCAM2/NCAM1 activates NCAM2/NCAM1.
CADM3 binds CADM3.
PTPRM binds PTPRM.
NFASC binds the complex of CNTNAP1 + CNTN1.
139596529 [CDH3] binds 139596529 [CDH3].
139585933 [ICAM1] binds ITGB2.
139600959 [JAML] binds CXADR.
L1CAM activates L1CAM.
CDH4 activates CDH4.
CDH15 binds CDH15.

## Genes
CD40 (139599342): tumor necrosis factor receptor superfamily member 5 [K03160]
CD40LG (139597504): tumor necrosis factor ligand superfamily member 5 [K03161]
CD80 (139593092): CD80 antigen [K05412]
CD86 (139592864): CD86 antigen [K05413]
139596156: cadherin 1, type 1, E-cadherin [K05689]
PTPRM (139584965): receptor-type tyrosine-protein phosphatase mu [K05693; EC 3.1.3.48]
PTPRF (139594421): receptor-type tyrosine-protein phosphatase F [K05695; EC 3.1.3.48]
ITGB1 (139590854): integrin beta-1 [K05719]
NECTIN1 (139600862): poliovirus receptor-related protein 1 [K06081]
139585271: claudin [K06087]
139586516: claudin [K06087]
139586528: claudin [K06087]
CLDN12 (139590956): claudin [K06087]
CLDN10 (139591833): claudin [K06087]
CLDN14 (139591900): claudin [K06087]
CLDN34 (139591931): claudin [K06087]
CLDN23 (139592607): claudin [K06087]
139592625: claudin [K06087]
CLDN20 (139593760): claudin [K06087]
CLDN18 (139594676): claudin [K06087]
CLDN16 (139594690): claudin [K06087]
139594744: claudin [K06087]
CLDN1 (139594988): claudin [K06087]
CLDN11 (139595117): claudin [K06087]
CLDN2 (139597106): claudin [K06087]
CLDN5 (139598690): claudin [K06087]
139599903: claudin [K06087]
139599907: claudin [K06087]
139599948: claudin [K06087]
139600679: claudin [K06087]
CLDN19 (139600692): claudin [K06087]
CLDN25 (139600996): claudin [K06087]
OCLN (139602172): occludin [K06088]
F11R (139586983): junctional adhesion molecule 1 [K06089]
SDC1 (139596124): (RefSeq) syndecan-1 [K06257]
CD2 (139593099): T-cell surface glycoprotein CD2 [K06449]
CD4 (139593181): T-cell surface glycoprotein CD4 [K06454]
CD5 (139590636): T-cell surface glycoprotein CD6 [K06456]
139599730: T-cell surface glycoprotein CD8 alpha chain [K06458]
CD8A (139599766): T-cell surface glycoprotein CD8 alpha chain [K06458]
ITGB2 (139593498): integrin beta-2 [K06464]
CD28 (139593414): CD28 antigen [K06470]
PECAM1 (139601931): platelet/endothelial cell adhesion molecule [K06471]
CD34 (139601373): CD34 antigen [K06474]
PTPRC (139594238): receptor-type tyrosine-protein phosphatase C [K06478; EC 3.1.3.48]
ITGA4 (139593635): integrin alpha-4 [K06483]
ITGA6 (139593676): integrin alpha-6 isoform X1 [K06485]
ITGAV (139593508): integrin alpha-V [K06487]
139585933: intercellular adhesion molecule 1 [K06490]
NCAM2 (139593054): neural cell adhesion molecule [K06491]
NCAM1 (139601005): neural cell adhesion molecule [K06491]
CD58 (139592901): CD58 antigen [K06492]
SELE (139594012): selectin, endothelial cell [K06494]
SELP (139594074): selectin, platelet [K06496]
CD99L2 (139597316): CD99 antigen [K06520]
CD99 (139604161): CD99 antigen [K06520]
VCAM1 (139594277): vascular cell adhesion molecule 1 [K06527]
CDH5 (139596162): cadherin 5, type 2, VE-cadherin [K06533]
CTLA4 (139593413): cytotoxic T-lymphocyte-associated protein 4 [K06538]
SELPLG (139598609): selectin P ligand [K06544]
ALCAM (139592996): activated leukocyte cell adhesion molecule [K06547]
SIGLEC1 (139604634): sialoadhesin [K06548]
L1CAM (139586945): L1 cell adhesion molecule [K06550]
ITGA8 (139590937): integrin alpha-8 [K06584]
ITGA9 (139591309): integrin alpha-9 isoform X1 [K06585]
ITGB8 (139591042): integrin beta-8 isoform X1 [K06591]
NECTIN3 (139592976): poliovirus receptor-related protein 3 [K06592]
139589502: programmed cell death 1 ligand 2 [K06708]
ICOSLG (139591557): inducible T-cell co-stimulator ligand [K06710]
ICOS (139593618): inducible T-cell co-stimulator [K06713]
JAM2 (139593050): junctional adhesion molecule 2 [K06735]
CDH2 (139585745): cadherin 2, type 1, N-cadherin [K06736]
PDCD1 (139594691): programmed cell death protein 1 [K06744]
139589048: programmed cell death 1 ligand 1 [K06745]
CD276 (139597009): immune costimulatory protein B7-H3 [K06746]
VTCN1 (139593189): immune costimulatory protein B7-H4 [K06747]
139604901: class II histocompatibility antigen, B-L beta chain-like [K06752]
139604963: class II histocompatibility antigen, B-L beta chain-like [K06752]
139604978: class II histocompatibility antigen, B-L beta chain-like [K06752]
139604980: H-2 class II histocompatibility antigen, A-U alpha chain-like [K06752]
NRCAM (139588362): neuronal cell adhesion molecule [K06756]
NFASC (139601418): neurofascin [K06757]
CNTN1 (139588365): contactin 1 [K06759]
NEO1 (139597012): neogenin [K06766]
MPZ (139585019): myelin protein zero [K06770]
NEGR1 (139594614): neuronal growth regulator 1 [K06775]
PTPRD (139589032): receptor-type tyrosine-protein phosphatase delta [K06777; EC 3.1.3.48]
PTPRS (139602187): receptor-type tyrosine-protein phosphatase S [K06778; EC 3.1.3.48]
MADCAM1 (139602111): mucosal vascular addressin cell adhesion molecule 1 [K06779]
CADM3 (139605494): cell adhesion molecule 3 [K06780]
CADM1 (139600943): cell adhesion molecule 1 [K06781]
JAM3 (139601040): junctional adhesion molecule 3 [K06785]
ESAM (139601088): endothelial cell adhesion molecule [K06787]
CXADR (139593058): coxsackievirus and adenovirus receptor [K06788]
IGSF11 (139592917): immunoglobulin superfamily, member 11 [K06791]
VCAN (139604138): (RefSeq) versican core protein isoform X1 [K06793]
139596529: cadherin 3, type 1, P-cadherin [K06796]
CDH4 (139599634): cadherin 4, type 1, R-cadherin [K06797]
CDH15 (139596499): cadherin 15, M-cadherin [K06809]
GLG1 (139596334): Golgi apparatus protein 1 [K06816]
139586326: neurexin [K07377]
NRXN1 (139588018): neurexin [K07377]
NRXN3 (139589871): neurexin [K07377]
NLGN4X (139591686): neuroligin [K07378]
NLGN1 (139595102): neuroligin [K07378]
NLGN3 (139597344): neuroligin [K07378]
CNTNAP1 (139601786): (RefSeq) contactin-associated protein 1 [K07379]
CNTNAP2 (139591272): (RefSeq) contactin-associated protein-like 2 [K07380]
NTNG1 (139594260): netrin-G1 [K07522]
LRRC4C (139590234): netrin-G1 ligand [K07523]
SDC2 (139587333): (RefSeq) syndecan-2 [K16336]
SDC3 (139603035): (RefSeq) syndecan-3 [K16337]
SDC4 (139599448): (RefSeq) syndecan-4 [K16338]
NTNG2 (139603397): netrin-G2 [K16359]
139586924: netrin-G3 ligand [K16360]
VSIR (139595370): V-type immunoglobulin domain-containing suppressor of T-cell activation [K23268]
SLITRK1 (139591845): SLIT and NTRK-like protein 1 [K25832]
SLITRK2 (139597323): SLIT and NTRK-like protein 2 [K25833]
SLITRK3 (139595140): SLIT and NTRK-like protein 3 [K25834]
SLITRK5 (139591841): SLIT and NTRK-like protein 5 [K25836]
SLITRK6 (139591843): SLIT and NTRK-like protein 6 [K25837]
139600959: junctional adhesion molecule-like [K28137]
